L-threonine degradation via oxydo-reductase pathway in Maribacter algicola

Class: Amino-acid degradation. Proteins placed by automatic annotation (unreviewed entries).

Sub-pathway: glycine from L-threonine
Step 2 of 2: glycine C-acetyltransferase (EC 2.3.1.29). Genes: kbl (DZC72_06250, A0A426RMK2)
  glycine + acetyl-CoA = (2S)-2-amino-3-oxobutanoate + CoA [RHEA:20736]
